Organism: Anthoceros agrestis
Source: MapMan bin assignment (PLAZA 5.0)

Genes assigned to this bin (2):
- AagrBONN_evm.TU.Sc2ySwM_228.4581
- AagrBONN_evm.TU.Sc2ySwM_344.3388

MapMan bin: Protein biosynthesis > ribosome biogenesis > small ribosomal subunit (SSU) > SSU processome > pre-40S ribosomal subunit nuclear assembly > assembly factor (FAP7)
Identifier: 17.1.3.2.1.15
Parent bin: Protein biosynthesis > ribosome biogenesis > small ribosomal subunit (SSU) > SSU processome > pre-40S ribosomal subunit nuclear assembly
